S-adenosyl-L-methionine biosynthesis in Acetanaerobacterium elongatum

Class: Amino-acid biosynthesis. Proteins placed by automatic annotation (unreviewed entries).

Sub-pathway: S-adenosyl-L-methionine from L-methionine
Step 1 of 1: methionine adenosyltransferase (EC 2.5.1.6). Genes: metK (SAMN05192585_11753, A0A1H0AV37)
  L-methionine + ATP + H2O = S-adenosyl-L-methionine + phosphate + diphosphate [RHEA:21080]
